UDP-alpha-D-xylose biosynthesis in Balearica regulorum gibbericeps

Class: Nucleotide-sugar biosynthesis. Proteins placed by automatic annotation (unreviewed entries).

Sub-pathway: UDP-alpha-D-xylose from UDP-alpha-D-glucuronate
Step 1 of 1: UDP-glucuronate decarboxylase (EC 4.1.1.35). Genes: N312_11709 (A0A087VGD7)
  UDP-alpha-D-glucuronate + H(+) = UDP-alpha-D-xylose + CO2 [RHEA:23916]
